Organism: Drosophila melanogaster

Inferred computationally, by protein orthology, from the curated human pathway; names of forms and residue numbers follow that pathway's proteins.

Steps, following the curated links (steps without a link are placed after those that make their inputs):

Step 1: PSAP is cleaved
Sap-r(17-524) [lysosomal lumen] → Sap-r(405-486) [lysosomal lumen] + Sap-r(60-142) [lysosomal lumen] + Sap-r(311-391) [lysosomal membrane] + Sap-r(195-273) [lysosomal lumen]
Evidence (PubMed): 3048308, 19836391, 16230343, 8573994, 2001789, 29443946, 8663398
Next: step 2

Step 2: PSAP(195-273) forms a dimer
2 Sap-r(195-273) → PSAP(195-273) dimer
Compartment: lysosomal lumen
Where:
  PSAP(195-273) dimer = complex of 2 Sap-r(195-273)
Evidence (PubMed): 12518053, 7730378, 12510003
Next: step 3

Step 3: PSAP(195-273) dimer binds PE
PE 30,32,34 [multivesicular body, internal vesicle membrane] + PSAP(195-273) dimer [lysosomal lumen] → PSAP(195-273):PE [lysosomal lumen]
Enzyme or catalyst: PSAP(195-273) dimer [lysosomal lumen], phosphatidylethanolamine binding
Where:
  PE 30,32,34 = any of PE(16:1/14:0), PE(16:1/16:0), PE(18:0/16:1), PE(18:1/16.1), PE(18:1/18:1)
  PE(16:1/14:0) = PE(16:1(9Z)/14:0) zwitterion
  PE(16:1/16:0) = PE(16:1(9Z)/16:0) zwitterion
  PE(18:0/16:1) = PE(18:0/16:1(9Z)) zwitterion
  PE(18:1/16.1) = 1-oleoyl-2-palmitoleoyl-sn-glycero-3-phosphoethanolamine zwitterion
  PE(18:1/18:1) = 1,2-dioleoyl-sn-glycero-3-phosphoethanolamine zwitterion
  PSAP(195-273):PE = complex of PE 30,32,34, PSAP(195-273) dimer
Evidence (PubMed): 12518053
Next: step 4

Step 4: PSAP(195-273) dimer:PE binds and mobilizes ligands
PSAP(195-273) ligands [multivesicular body, internal vesicle membrane] + PSAP(195-273):PE [lysosomal lumen] → PSAP(195-273):Ligands:PE [lysosomal lumen]
Enzyme or catalyst: PSAP(195-273) dimer [lysosomal lumen], sphingolipid activator protein activity
Where:
  PSAP(195-273) ligands = any of GM1, GM3, Gal2Cer, Gb3Cer, Gb4, LacCer, SM4s
  GM1 = alpha-N-acetylneuraminosyl-(2->3)-[beta-D-galactosyl-(1->3)-N-acetyl-beta-D-galactosaminyl-(1->4)]-beta-D-galactosyl-(1->4)-beta-D-glucosyl-(1<->1')-ceramide(1-)
  GM3 = alpha-N-acetylneuraminosyl-(2->3)-beta-D-galactosyl-(1->4)-beta-D-glucosyl-(1<->1')-N-acylsphingosine(1-)
  Gal2Cer = alpha-D-galactosyl-(1->4)-beta-D-galactosyl-(1<->1')-ceramide
  Gb3Cer = alpha-D-galactosyl-(1->4)-beta-D-galactosyl-(1->4)-beta-D-glucosyl-(1<->1)-ceramide
  Gb4 = N-acetyl-beta-D-galactosaminyl-(1->3)-alpha-D-galactosyl-(1->4)-beta-D-galactosyl-(1->4)-beta-D-glucosyl-(1<->1')-ceramide
  LacCer = beta-D-galactosyl-(1->4)-beta-D-glucosyl-(1<->1)-N-acylsphingoid
  SM4s = 1-(3-O-sulfonato-beta-D-galactosyl)ceramide(1-)
  PSAP(195-273):Ligands:PE = complex of PE 30,32,34, PSAP(195-273) dimer, PSAP(195-273) ligands
Evidence (PubMed): 1889421, 12518053, 10942779, 29802621
Next: step 5

Step 5: Beta-galactosidases hydrolyse mobilized GM1 to mobilized GM2
H2O + PSAP(195-273):GM1:PE → PSAP(195-273):GM2:PE + alpha-D-galactose
Compartment: lysosomal lumen
Enzyme or catalyst: BGAL, beta-galactosidase activity (EC 3.2.1.23)
Where:
  PSAP(195-273):GM1:PE = complex of PE 30,32,34, GM1, PSAP(195-273) dimer
  PSAP(195-273):GM2:PE = complex of GM2, PE 30,32,34, PSAP(195-273) dimer
  GM2 = N-acetyl-beta-D-galactosaminyl-(1->4)-[alpha-N-acetylneuraminyl-(2->3)]-beta-D-galactosyl-(1->4)-beta-D-glucosyl-(1<->1)-ceramide(1-)
  BGAL = any of GLB1 dimer, Ect3(28-654)
  GLB1 dimer = complex of 2 Homologues of GLB1
  Homologues of GLB1 = any of Ect3(29-677), Gal
Evidence (PubMed): 1907800, 10942779, 5822067, 18524657

Step 6: GLB1 hydrolyzes SapB/C:LacCer
H2O + Sap B/C:LacCer → Sap B/C:GlcCer + alpha-D-galactose
Compartment: lysosomal lumen
Enzyme or catalyst: BGAL, beta-galactosidase activity (EC 3.2.1.23)
Where:
  Sap B/C:LacCer = any of PSAP(195-273):LacCer:PE, PSAP(311-391):LacCer:PE
  PSAP(195-273):LacCer:PE = complex of LacCer, PE 30,32,34, PSAP(195-273) dimer
  PSAP(311-391):LacCer:PE = complex of LacCer, PE 30,32,34, Sap-r(311-391)
  Sap B/C:GlcCer = any of PSAP(195-273):GlcCer:PE, PSAP(311-391):GlcCer:PE
  PSAP(195-273):GlcCer:PE = complex of GlcCer, PE 30,32,34, PSAP(195-273) dimer
  GlcCer = beta-D-glucosyl-N-acylsphingosine
  PSAP(311-391):GlcCer:PE = complex of GlcCer, PE 30,32,34, Sap-r(311-391)
Evidence (PubMed): 8370580, 29802621, 5822067
Next: step 7

Step 7: GBA1:SAPC hydrolyzes GlcCer
GlcCer + H2O → Glc + Ceramide
Compartment: lysosomal lumen
Enzyme or catalyst: GBA1:SAPC [lysosomal membrane], glucosylceramidase activity (EC 3.2.1.45)
Where:
  Glc = D-glucopyranose
  Ceramide = N-acylsphingoid
  GBA1:SAPC = complex of Gba1b, Sap-r(311-391)
Evidence (PubMed): 28126847, 8889578, 3456607, 10781797

Step 8: GBA2 hydrolyzes GlcCer (plasma membrane)
H2O [cytosol] + GlcCer [plasma membrane] → Glc [cytosol] + ceramide [plasma membrane]
Enzyme or catalyst: GBA2 (CG33090) [plasma membrane], glucosylceramidase activity (EC 3.2.1.45)
Where:
  ceramide = N-acylsphingoid
Evidence (PubMed): 17105727, 11489889
Next: step 10
Leads on, in another pathway, to: UGT8 transfers Gal from UDP-Gal to CERA; CERK phosphorylates CERA to form C1P

Step 9: SMPD2 and 3 hydrolyze sphingomyelin (plasma membrane)
H2O [cytosol] + SPHM d18:1 [plasma membrane] → ChoP [plasma membrane] + ceramide [plasma membrane] + H+ [cytosol]
Enzyme or catalyst: SMPD2,3:Mg2+ [plasma membrane], sphingomyelin phosphodiesterase activity (EC 3.1.4.12)
Where:
  SPHM d18:1 = sphingomyelin d18:1
  ChoP = choline phosphate(1-)
  SMPD2,3:Mg2+ = complex of SMPD2 (nSMase), Mg2+
Evidence (PubMed): 9520418, 12566438, 10823942
Next: step 10
Leads on, in another pathway, to: UGT8 transfers Gal from UDP-Gal to CERA; CERK phosphorylates CERA to form C1P

Step 10: ASAH2 hydrolyzes ceramide (plasma membrane)
H2O [cytosol] + ceramide [plasma membrane] → RCOO- [cytosol] + SPG [plasma membrane]
Enzyme or catalyst: ASAH2-like proteins [plasma membrane], N-acylsphingosine amidohydrolase activity (EC 3.5.1.23)
Where:
  RCOO- = fatty acid anion
  SPG = sphingoid base(1+)
  ASAH2-like proteins = any of CDase
Evidence (PubMed): 15845354, 16229686

Step 11: SMPD4 hydrolyzes sphingomyelin (ER membrane)
SPHM d18:1 [endoplasmic reticulum membrane] + H2O [endoplasmic reticulum lumen] → ChoP [endoplasmic reticulum lumen] + ceramide [endoplasmic reticulum membrane] + H+ [cytosol]
Enzyme or catalyst: SMPD4:Mg2+ [endoplasmic reticulum membrane], sphingomyelin phosphodiesterase activity (EC 3.1.4.12)
Where:
  SMPD4:Mg2+ = complex of SMPD4 (CG6962), Mg2+
Evidence (PubMed): 16517606, 31495489
Leads on, in another pathway, to: ACER1 hydrolyzes ceramide (endoplasmic reticulum)

Step 12: SMPD1 hydrolyzes SPHM
SPHM d18:1 + H2O → H+ + ChoP + Ceramide
Compartment: lysosomal lumen
Enzyme or catalyst: SMPD1 (CG3376), sphingomyelin phosphodiesterase activity (EC 3.1.4.12)
Evidence (PubMed): 1718266, 1840600, 1740330, 19405096

Step 13: GBA3 hydrolyzes GlcCer (cytosol)
H2O + GlcCer → CERA + Glc
Compartment: cytosol
Enzyme or catalyst: GBA3 (CG9701), glucosylceramidase activity (EC 3.2.1.45)
Where:
  CERA = N-acylsphingoid
Evidence (PubMed): 20728381, 12594539, 11784319

Step 14: SUMF1 mediates the oxidation of cysteine to formylglycine, producing active arylsulfatases
ARS + NAD → H+ + H2S + active ARS + NADH
Compartment: endoplasmic reticulum lumen
Enzyme or catalyst: SUMF1 (CG7049), oxidoreductase activity (EC 1)
Where:
  ARS = any of ARSI (CG8646), Homologues of ARSJ
  Homologues of ARSJ = any of ARSJ (CG32191), ARSJ (CG8646), ARSJ (CG7408), ARSJ (CG7402)
  H2S = hydrosulfide
  active ARS = any of Dmel\CG8646(24-569) {L-3-oxoalanine (Ser) at 93}, Homologues of OxA-ARSJ
  Homologues of OxA-ARSJ = any of CG5584 (CG32191), Dmel\CG8646(50-599) {L-3-oxoalanine (Ser) at 122}, Dmel\CG7408, Dmel\CG7402
  CG5584 (CG32191): with L-3-oxoalanine (Ser) at 122
  Dmel\CG7408: with L-3-oxoalanine (Ser) at 122
  Dmel\CG7402: with L-3-oxoalanine (Ser) at 122
Evidence (PubMed): 15657036, 16368756, 14563551, 8681943, 12757706, 12757705, 9699462

Participating genes (15): CDase, CG32191, CG33090, CG3376, CG6962, CG7049, CG7402, CG7408, CG8646, CG9701, Ect3, Gal, Gba1b, Sap-r, nSMase

Pathway: Glycosphingolipid catabolism
Reactome R-DME-9840310; GO: glycosphingolipid catabolic process (GO:0046479)

Part of: Glycosphingolipid metabolism

Evidence (PubMed): 19836391, 32272755, 29747811, 27157270, 29802621